Thyroid hormone biosynthesis in Calidris pygmaea

Class: Hormone biosynthesis. Proteins placed by automatic annotation (unreviewed entries).

Member: NAD(P)H oxidase (H2O2-forming) (EC 1.6.3.1). Genes: ENSCPGG00000001178.1 (A0A8C3J7M2)
  NADPH + O2 + H(+) = H2O2 + NADP(+) [RHEA:11260]
  NADH + O2 + H(+) = H2O2 + NAD(+) [RHEA:11264]
Member: NAD(P)H oxidase (H2O2-forming) (EC 1.6.3.1). Genes: ENSCPGG00000001178.1 (A0A8C3J8T5)
  NADH + O2 + H(+) = H2O2 + NAD(+) [RHEA:11264]
  NADPH + O2 + H(+) = H2O2 + NADP(+) [RHEA:11260]
Member: iodide peroxidase (EC 1.11.1.8). Genes: ENSCPGG00000004726.1 (A0A8C3PJI9)
  [thyroglobulin]-3-iodo-L-tyrosine + iodide + H2O2 + H(+) = [thyroglobulin]-3,5-diiodo-L-tyrosine + 2 H2O [RHEA:48960]
  [thyroglobulin]-3-iodo-L-tyrosine + [thyroglobulin]-3,5-diiodo-L-tyrosine + H2O2 = [thyroglobulin]-3,3',5-triiodo-L-thyronine + [thyroglobulin]-dehydroalanine + 2 H2O [RHEA:48968]
  2 iodide + H2O2 + 2 H(+) = diiodine + 2 H2O [RHEA:23336]
  [thyroglobulin]-L-tyrosine + iodide + H2O2 + H(+) = [thyroglobulin]-3-iodo-L-tyrosine + 2 H2O [RHEA:48956]
  2 [thyroglobulin]-3,5-diiodo-L-tyrosine + H2O2 = [thyroglobulin]-L-thyroxine + [thyroglobulin]-dehydroalanine + 2 H2O [RHEA:48964]
